Peptidoglycan biosynthesis in unclassified Lachnospiraceae (metagenomic species pangenome msp_0930)
Subsystem of Gut microbiome atlas model msp_0930, a genome-scale metabolic model of unclassified Lachnospiraceae (metagenomic species pangenome msp_0930). It holds 8 reactions.
The model file names no subsystems; reactions are grouped by the subsystem or pathway that their identifiers have in BiGG, VMH, KEGG or MetaCyc, so a group may be only a fragment of its pathway.

- ATP + Ala-Ala + UDP-N-acetylmuramoyl-L-alanyl-D-glutamyl-L-lysine => ADP + Phosphate + H+ + UDP-N-acetylmuramoyl-L-alanyl-D-glutamyl-L-lysyl-D-alanyl-D-alanine in the cytosol. UDP-N-acetylmuramoyl-L-alanyl-D-glutamyl-L-lysine:alanyl-D-alanine (EC 6.3.2.10), no gene assigned.
- ATP + Ala-Ala + UDP-N-acetylmuramoyl-L-alanyl-gamma-D-glutamyl-L-lysine => ADP + Phosphate + H+ + UDPMurAc(oyl-L-Ala-D-gamma-Glu-L-Lys-D-Ala-D-Ala) in the cytosol. UDP-N-acetylmuramoyl-L-alanyl-D-glutamyl-L-lysine:alanyl-D-alanine (EC 6.3.2.10), no gene assigned.
- Undecaprenylphosphate + UDPMurAc(oyl-L-Ala-D-gamma-Glu-L-Lys-D-Ala-D-Ala) <=> UMP + MurAc(oyl-L-Ala-D-gamma-Glu-L-Lys-D-Ala-D-Ala)-diphospho- undecaprenol in the cytosol. UDPMurAc(oyl-L-Ala-D-gamma-Glu-L-Lys-D-Ala-D-Ala):undecaprenyl- (EC 2.7.8.13), no gene assigned.
- Undecaprenylphosphate + UDP-N-acetylmuramoyl-L-alanyl-D-glutamyl-6-carboxy-L-lysyl-D-alanyl- D-alanine <=> UMP + Undecaprenyl-diphospho-N-acetylmuramoyl-L-alanyl-D-glutamyl-meso-2-6-diaminopimeloyl-D-alanyl-D-alanine in the cytosol. UDPMurAc(oyl-L-Ala-D-gamma-Glu-L-Lys-D-Ala-D-Ala):undecaprenyl- (EC 2.7.8.13), no gene assigned.
- UDP-N-acetylglucosamine + Undecaprenyl-diphospho-N-acetylmuramoyl-L-alanyl-D-glutamyl-meso-2-6-diaminopimeloyl-D-alanyl-D-alanine <=> UDP + Undecaprenyl-diphospho-N-acetylmuramoyl--N-acetylglucosamine-L-ala-D-glu-meso-2-6-diaminopimeloyl-D-ala-D-ala in the cytosol. UDP-N-acetylglucosamine-N-acetylmuramyl-(pentapeptide)pyrophosphoryl-undecaprenol N-acetylglucosamine transferase (EC 2.4.1.227), no gene assigned.
- UDP-N-acetylglucosamine + MurAc(oyl-L-Ala-D-gamma-Glu-L-Lys-D-Ala-D-Ala)-diphospho- undecaprenol <=> UDP + Undecaprenyl-diphospho-N-acetylmuramoyl-(N-acetylglucosamine)-L-alanyl-gamma-D-glutamyl-L-lysyl-D-alanyl-D-alanine in the cytosol. UDP-N-acetylglucosamine-N-acetylmuramyl-(pentapeptide)pyrophosphoryl-undecaprenol N-acetylglucosamine transferase (EC 2.4.1.227), no gene assigned.
- ATP + NH3 + Undecaprenyl-diphospho-N-acetylmuramoyl-(N-acetylglucosamine)-L-alanyl-gamma-D-glutamyl-L-lysyl-D-alanyl-D-alanine => ADP + Phosphate + H+ + Undecaprenyl-diphospho-N-acetylmuramoyl-(N-acetylglucosamine)-L-alanyl-D-isoglutaminyl-L-lysyl-D-alanyl-D-alanine in the cytosol. Undecaprenyl-diphospho-N-acetylmuramoyl-(N-acetylglucosamine)- (EC 6.3.1.2), no gene assigned.
- H2O + Bactoprenyl diphosphate => Phosphate + H+ + Undecaprenylphosphate in the cytosol. Undecaprenyl-diphosphate phosphohydrolase (EC 3.6.1.27), no gene assigned.